Protein biosynthesis > translation initiation > Pre-Initiation Complex (PIC) module > eIF3 mRNA-to-PIC binding complex
Zea mays, MapMan bin assignment (MapMan store resource 537)

Identifier: 17.3.1.3
Parent bin: Protein biosynthesis > translation initiation > Pre-Initiation Complex (PIC) module
Child terms with annotated genes: Protein biosynthesis > translation initiation > Pre-Initiation Complex (PIC) module > eIF3 mRNA-to-PIC binding complex > component eIF3a (2); Protein biosynthesis > translation initiation > Pre-Initiation Complex (PIC) module > eIF3 mRNA-to-PIC binding complex > component eIF3j (2); Protein biosynthesis > translation initiation > Pre-Initiation Complex (PIC) module > eIF3 mRNA-to-PIC binding complex > component eIF3k (3); Protein biosynthesis > translation initiation > Pre-Initiation Complex (PIC) module > eIF3 mRNA-to-PIC binding complex > component eIF3l (2); Protein biosynthesis > translation initiation > Pre-Initiation Complex (PIC) module > eIF3 mRNA-to-PIC binding complex > component eIF3m (1); Protein biosynthesis > translation initiation > Pre-Initiation Complex (PIC) module > eIF3 mRNA-to-PIC binding complex > component eIF3b (1); Protein biosynthesis > translation initiation > Pre-Initiation Complex (PIC) module > eIF3 mRNA-to-PIC binding complex > component eIF3c (4); Protein biosynthesis > translation initiation > Pre-Initiation Complex (PIC) module > eIF3 mRNA-to-PIC binding complex > component eIF3d (2); Protein biosynthesis > translation initiation > Pre-Initiation Complex (PIC) module > eIF3 mRNA-to-PIC binding complex > component eIF3e (8); Protein biosynthesis > translation initiation > Pre-Initiation Complex (PIC) module > eIF3 mRNA-to-PIC binding complex > component eIF3f (2); Protein biosynthesis > translation initiation > Pre-Initiation Complex (PIC) module > eIF3 mRNA-to-PIC binding complex > component eIF3g (1); Protein biosynthesis > translation initiation > Pre-Initiation Complex (PIC) module > eIF3 mRNA-to-PIC binding complex > component eIF3h (2); Protein biosynthesis > translation initiation > Pre-Initiation Complex (PIC) module > eIF3 mRNA-to-PIC binding complex > component eIF3i (2)

Protein biosynthesis > translation initiation > Pre-Initiation Complex (PIC) module > eIF3 mRNA-to-PIC binding complex > component eIF3a (2):
- LOC103636806 (eukaryotic translation initiation factor 3 subunit A-like)
- LOC542747 (eukaryotic initiation factor 3)

Protein biosynthesis > translation initiation > Pre-Initiation Complex (PIC) module > eIF3 mRNA-to-PIC binding complex > component eIF3j (2):
LOC100281725 LOC100283402

Protein biosynthesis > translation initiation > Pre-Initiation Complex (PIC) module > eIF3 mRNA-to-PIC binding complex > component eIF3k (3):
- LOC100194334 (uncharacterized LOC100194334)
- LOC100273909 (uncharacterized LOC100273909)
- LOC103639500 (eukaryotic translation initiation factor 3 subunit K)

Protein biosynthesis > translation initiation > Pre-Initiation Complex (PIC) module > eIF3 mRNA-to-PIC binding complex > component eIF3l (2):
LOC103649546, LOC100279318

Protein biosynthesis > translation initiation > Pre-Initiation Complex (PIC) module > eIF3 mRNA-to-PIC binding complex > component eIF3m (1):
- LOC100282333 (uncharacterized LOC100282333)

Protein biosynthesis > translation initiation > Pre-Initiation Complex (PIC) module > eIF3 mRNA-to-PIC binding complex > component eIF3b (1):
LOC100216593

Protein biosynthesis > translation initiation > Pre-Initiation Complex (PIC) module > eIF3 mRNA-to-PIC binding complex > component eIF3c (4):
- LOC103646106 (eukaryotic translation initiation factor 3 subunit C)
- LOC100502419 (uncharacterized LOC100502419)
- LOC100272475 (Eukaryotic translation initiation factor 3 subunit C)
- LOC103632933 (eukaryotic translation initiation factor 3 subunit C)

Protein biosynthesis > translation initiation > Pre-Initiation Complex (PIC) module > eIF3 mRNA-to-PIC binding complex > component eIF3d (2):
- LOC100273610 (uncharacterized LOC100273610)
- LOC100383775 (uncharacterized LOC100383775)

Protein biosynthesis > translation initiation > Pre-Initiation Complex (PIC) module > eIF3 mRNA-to-PIC binding complex > component eIF3e (8):
LOC103653751 LOC103636314 LOC100277107 LOC100284265 Zm00001d029828 LOC103636528 LOC103632748 LOC100193141

Protein biosynthesis > translation initiation > Pre-Initiation Complex (PIC) module > eIF3 mRNA-to-PIC binding complex > component eIF3f (2):
- LOC100272886 (STIP1 and U box-containing protein 1)
- LOC100216874 (uncharacterized LOC100216874)

Protein biosynthesis > translation initiation > Pre-Initiation Complex (PIC) module > eIF3 mRNA-to-PIC binding complex > component eIF3g (1):
- LOC100192580 (uncharacterized LOC100192580)

Protein biosynthesis > translation initiation > Pre-Initiation Complex (PIC) module > eIF3 mRNA-to-PIC binding complex > component eIF3h (2):
- LOC100280503 (uncharacterized LOC100280503)
- LOC100272851 (eukaryotic translation initiation factor 3 subunit 3)

Protein biosynthesis > translation initiation > Pre-Initiation Complex (PIC) module > eIF3 mRNA-to-PIC binding complex > component eIF3i (2):
LOC100281110 LOC103648258
